Organism: Oryza alta
Source: MapMan bin assignment (PLAZA 5.0)

Genes assigned to this bin (2):
- GWHGAZTO001617
- GWHGAZTO023186

MapMan bin: Protein homeostasis > ubiquitin-proteasome system > membrane-associated protein degradation > ER-associated protein degradation (ERAD) > HRD1 E3 ubiquitin ligase complex > adaptor protein component HRD3
Identifier: 19.2.4.2.1.3
Parent bin: Protein homeostasis > ubiquitin-proteasome system > membrane-associated protein degradation > ER-associated protein degradation (ERAD) > HRD1 E3 ubiquitin ligase complex
